# Peptidoglycan biosynthesis - Streptococcus equinus
KEGG pathway seqi00550
Organism: Streptococcus equinus (Prokaryotes > Bacteria > Bacilli > Streptococcus)
Derived from the reference map by orthology, which does not show that the pathway is active here.
Only part of this genome's gene assignments is listed here.
Class: Metabolism > Glycan biosynthesis and metabolism

Reactions
* UDP-N-acetyl-alpha-D-glucosamine => UDP-N-acetyl-3-(1-carboxyvinyl)-D-glucosamine. Phosphoenolpyruvate + UDP-N-acetyl-alpha-D-glucosamine <=> UDP-N-acetyl-3-(1-carboxyvinyl)-D-glucosamine + Orthophosphate (R00660, EC 2.5.1.7). Catalysed by UDP-N-acetylglucosamine 1-carboxyvinyltransferase: A6J79_00450, murA (A6J79_07535).
* UDP-N-acetyl-3-(1-carboxyvinyl)-D-glucosamine => UDP-N-acetylmuramate. UDP-N-acetylmuramate + NAD+ <=> UDP-N-acetyl-3-(1-carboxyvinyl)-D-glucosamine + NADH + H+ (R03191, EC 1.3.1.98). Catalysed by UDP-N-acetylmuramate dehydrogenase: murB (A6J79_00165).
* UDP-N-acetylmuramate => UDP-N-acetylmuramoyl-L-alanine. ATP + UDP-N-acetylmuramate + L-Alanine <=> ADP + Orthophosphate + UDP-N-acetylmuramoyl-L-alanine (R03193, EC 6.3.2.8). Catalysed by UDP-N-acetylmuramate--alanine ligase: A6J79_04180.
* UDP-N-acetylmuramoyl-L-alanine => UDP-N-acetylmuramoyl-L-alanyl-D-glutamate. ATP + UDP-N-acetylmuramoyl-L-alanine + D-Glutamate <=> ADP + Orthophosphate + UDP-N-acetylmuramoyl-L-alanyl-D-glutamate (R02783, EC 6.3.2.9). Catalysed by UDP-N-acetylmuramoylalanine--D-glutamate ligase: A6J79_06800.
* UDP-N-acetylmuramoyl-L-alanyl-D-glutamate => UDP-N-acetylmuramoyl-L-alanyl-gamma-D-glutamyl-L-lysine. ATP + UDP-N-acetylmuramoyl-L-alanyl-D-glutamate + L-Lysine <=> ADP + Orthophosphate + UDP-N-acetylmuramoyl-L-alanyl-gamma-D-glutamyl-L-lysine (R02786, EC 6.3.2.7). Catalysed by UDP-N-acetylmuramoyl-L-alanyl-D-glutamate-L-lysine ligase: murE (A6J79_04620).
* UDP-N-acetylmuramoyl-L-alanyl-gamma-D-glutamyl-L-lysine + D-Alanyl-D-alanine => UDPMurNAc(oyl-L-Ala-D-gamma-Glu-L-Lys-D-Ala-D-Ala). ATP + UDP-N-acetylmuramoyl-L-alanyl-gamma-D-glutamyl-L-lysine + D-Alanyl-D-alanine <=> ADP + Orthophosphate + UDPMurNAc(oyl-L-Ala-D-gamma-Glu-L-Lys-D-Ala-D-Ala) (R04573, EC 6.3.2.10). Catalysed by UDP-N-acetylmuramoyl-tripeptide--D-alanyl-D-alanine ligase: A6J79_00530.
* UDPMurNAc(oyl-L-Ala-D-gamma-Glu-L-Lys-D-Ala-D-Ala) + di-trans,poly-cis-Undecaprenyl phosphate => MurAc(oyl-L-Ala-D-gamma-Glu-L-Lys-D-Ala-D-Ala)-diphospho-undecaprenol. UDPMurNAc(oyl-L-Ala-D-gamma-Glu-L-Lys-D-Ala-D-Ala) + di-trans,poly-cis-Undecaprenyl phosphate <=> UMP + MurAc(oyl-L-Ala-D-gamma-Glu-L-Lys-D-Ala-D-Ala)-diphospho-undecaprenol (R05629, EC 2.7.8.13). Catalysed by phospho-N-acetylmuramoyl-pentapeptide-transferase: A6J79_01275.
* MurAc(oyl-L-Ala-D-gamma-Glu-L-Lys-D-Ala-D-Ala)-diphospho-undecaprenol => Undecaprenyl-diphospho-N-acetylmuramoyl-(N-acetylglucosamine)-L-alanyl-gamma-D-glutamyl-L-lysyl-D-alanyl-D-alanine. MurAc(oyl-L-Ala-D-gamma-Glu-L-Lys-D-Ala-D-Ala)-diphospho-undecaprenol + UDP-N-acetyl-alpha-D-glucosamine <=> Undecaprenyl-diphospho-N-acetylmuramoyl-(N-acetylglucosamine)-L-alanyl-gamma-D-glutamyl-L-lysyl-D-alanyl-D-alanine + UDP (R05662, EC 2.4.1.227). Catalysed by UDP-N-acetylglucosamine--N-acetylmuramyl-(pentapeptide) pyrophosphoryl-undecaprenol N-acetylglucosamine transferase: A6J79_06805.
* Undecaprenyl-diphospho-N-acetylmuramoyl-(N-acetylglucosamine)-L-alanyl-gamma-D-glutamyl-L-lysyl-D-alanyl-D-alanine => Undecaprenyl-diphospho-N-acetylmuramoyl-(N-acetylglucosamine)-L-alanyl-D-isoglutaminyl-L-lysyl-D-alanyl-D-alanine. ATP + Undecaprenyl-diphospho-N-acetylmuramoyl-(N-acetylglucosamine)-L-alanyl-gamma-D-glutamyl-L-lysyl-D-alanyl-D-alanine + Ammonia <=> ADP + Orthophosphate + Undecaprenyl-diphospho-N-acetylmuramoyl-(N-acetylglucosamine)-L-alanyl-D-isoglutaminyl-L-lysyl-D-alanyl-D-alanine (R05030, EC 6.3.5.13). Catalysed by lipid II isoglutaminyl synthase (glutamine-hydrolysing): A6J79_06950; lipid II isoglutaminyl synthase (glutamine-hydrolysing): A6J79_06955.
* Undecaprenyl-diphospho-N-acetylmuramoyl-(N-acetylglucosamine)-L-alanyl-gamma-D-glutamyl-L-lysyl-D-alanyl-D-alanine => Undecaprenyl-diphospho-N-acetylmuramoyl-(N-acetylglucosamine)-L-alanyl-gamma-D-glutamyl-L-lysyl-(L-alanyl)-D-alanyl-D-alanine. L-Alanyl-tRNA + Undecaprenyl-diphospho-N-acetylmuramoyl-(N-acetylglucosamine)-L-alanyl-gamma-D-glutamyl-L-lysyl-D-alanyl-D-alanine <=> tRNA(Ala) + Undecaprenyl-diphospho-N-acetylmuramoyl-(N-acetylglucosamine)-L-alanyl-gamma-D-glutamyl-L-lysyl-(L-alanyl)-D-alanyl-D-alanine (R08779, EC 2.3.2.10). Catalysed by serine/alanine adding enzyme: A6J79_07615.
* UDP-N-acetylmuramoyl-L-alanyl-gamma-D-glutamyl-meso-2,6-diaminopimelate + D-Alanyl-D-alanine => UDP-N-acetylmuramoyl-L-alanyl-D-glutamyl-6-carboxy-L-lysyl-D-alanyl-D-alanine. ATP + UDP-N-acetylmuramoyl-L-alanyl-gamma-D-glutamyl-meso-2,6-diaminopimelate + D-Alanyl-D-alanine <=> ADP + Orthophosphate + UDP-N-acetylmuramoyl-L-alanyl-D-glutamyl-6-carboxy-L-lysyl-D-alanyl-D-alanine (R04617, EC 6.3.2.10). Catalysed by UDP-N-acetylmuramoyl-tripeptide--D-alanyl-D-alanine ligase: A6J79_00530.
* UDP-N-acetylmuramoyl-L-alanyl-D-glutamyl-6-carboxy-L-lysyl-D-alanyl-D-alanine + di-trans,poly-cis-Undecaprenyl phosphate => Undecaprenyl-diphospho-N-acetylmuramoyl-L-alanyl-D-glutamyl-meso-2,6-diaminopimeloyl-D-alanyl-D-alanine. UDP-N-acetylmuramoyl-L-alanyl-D-glutamyl-6-carboxy-L-lysyl-D-alanyl-D-alanine + di-trans,poly-cis-Undecaprenyl phosphate <=> UMP + Undecaprenyl-diphospho-N-acetylmuramoyl-L-alanyl-D-glutamyl-meso-2,6-diaminopimeloyl-D-alanyl-D-alanine (R05630, EC 2.7.8.13). Catalysed by phospho-N-acetylmuramoyl-pentapeptide-transferase: A6J79_01275.
* Undecaprenyl-diphospho-N-acetylmuramoyl-L-alanyl-D-glutamyl-meso-2,6-diaminopimeloyl-D-alanyl-D-alanine => Undecaprenyl-diphospho-N-acetylmuramoyl-(N-acetylglucosamine)-L-alanyl-D-glutamyl-meso-2,6-diaminopimeloyl-D-alanyl-D-alanine. Undecaprenyl-diphospho-N-acetylmuramoyl-L-alanyl-D-glutamyl-meso-2,6-diaminopimeloyl-D-alanyl-D-alanine + UDP-N-acetyl-alpha-D-glucosamine <=> Undecaprenyl-diphospho-N-acetylmuramoyl-(N-acetylglucosamine)-L-alanyl-D-glutamyl-meso-2,6-diaminopimeloyl-D-alanyl-D-alanine + UDP (R05032, EC 2.4.1.227). Catalysed by UDP-N-acetylglucosamine--N-acetylmuramyl-(pentapeptide) pyrophosphoryl-undecaprenol N-acetylglucosamine transferase: A6J79_06805.
* UDP-N-acetyl-3-(1-carboxyvinyl)-D-glucosamine => UDP-N-acetylmuramate. UDP-N-acetylmuramate + NADP+ <=> UDP-N-acetyl-3-(1-carboxyvinyl)-D-glucosamine + NADPH + H+ (R03192, EC 1.3.1.98). Catalysed by UDP-N-acetylmuramate dehydrogenase: murB.
* D-Alanine <=> D-Alanyl-D-alanine. ATP + 2 D-Alanine <=> ADP + Orthophosphate + D-Alanyl-D-alanine (R01150, EC 6.3.2.4). Catalysed by D-alanine-D-alanine ligase: A6J79_00570.
* di-trans,poly-cis-Undecaprenol => di-trans,poly-cis-Undecaprenyl phosphate. ATP + di-trans,poly-cis-Undecaprenol <=> ADP + di-trans,poly-cis-Undecaprenyl phosphate (R05626, EC 2.7.1.66). Catalysed by undecaprenol kinase: A6J79_06070.
* trans,trans-Farnesyl diphosphate => di-trans,poly-cis-Undecaprenyl diphosphate. trans,trans-Farnesyl diphosphate + 8 Isopentenyl diphosphate <=> di-trans,poly-cis-Undecaprenyl diphosphate + 8 Diphosphate (R06447, EC 2.5.1.31). Catalysed by undecaprenyl diphosphate synthase: A6J79_03950.
* di-trans,poly-cis-Undecaprenyl diphosphate => di-trans,poly-cis-Undecaprenyl phosphate. di-trans,poly-cis-Undecaprenyl diphosphate + H2O <=> di-trans,poly-cis-Undecaprenyl phosphate + Orthophosphate (R05627, EC 3.6.1.27). Catalysed by undecaprenyl-diphosphatase: A6J79_03835; undecaprenyl-diphosphatase: A6J79_04310.

Other genes on the map
* A6J79_05355: FtsW/RodA/SpoVE family cell cycle protein [K03588; EC 2.4.99.28]
* A6J79_02260: penicillin-binding protein [K03693]
* A6J79_04135: penicillin-binding protein [K05366; EC 2.4.99.28, 3.4.16.4]
* A6J79_07175: FtsW/RodA/SpoVE family cell cycle protein [K05837; EC 2.4.99.28]
* A6J79_03425: D-alanyl-D-alanine carboxypeptidase [K07258; EC 3.4.16.4]
* A6J79_03430: D-alanyl-D-alanine carboxypeptidase [K07258; EC 3.4.16.4]
* A6J79_03620: D-alanyl-D-alanine carboxypeptidase [K07260; EC 3.4.17.14]
* A6J79_05175: hypothetical protein [K07260; EC 3.4.17.14]
* A6J79_05195: hypothetical protein [K07260; EC 3.4.17.14]
* A6J79_10460: hypothetical protein [K07260; EC 3.4.17.14]
* A6J79_11285: hypothetical protein [K07260; EC 3.4.17.14]
* A6J79_04010: penicillin-binding protein [K12555; EC 2.4.99.28, 3.4.16.4]
